ABC transporters - Physcomitrium patens (spreading earthmoss)
KEGG pathway ppp02010
Organism: Physcomitrium patens (spreading earthmoss) (Eukaryotes > Plants > other Land plants > Mosses)
Derived from the reference map by orthology, which does not show that the pathway is active here.
Class: Environmental Information Processing > Membrane transport

Genes
- 112293791: ABC transporter B family member 28-like isoform X1 [K05657]
- 112282212: putative multidrug resistance protein isoform X1 [K05658; EC 7.6.2.2]
- 112281775: ABC transporter B family member 11-like [K05658; EC 7.6.2.2]
- 112280150: ABC transporter B family member 10-like isoform X1 [K05658; EC 7.6.2.2]
- 112280060: ABC transporter B family member 19-like [K05658; EC 7.6.2.2]
- 112283755: ABC transporter B family member 19-like [K05658; EC 7.6.2.2]
- 112289584: ABC transporter B family member 4-like isoform X1 [K05658; EC 7.6.2.2]
- 112290919: putative multidrug resistance protein isoform X1 [K05658; EC 7.6.2.2]
- 112287652: ABC transporter B family member 19-like [K05658; EC 7.6.2.2]
- 112286370: ABC transporter B family member 6-like isoform X1 [K05658; EC 7.6.2.2]
- 112292892: ABC transporter B family member 6-like [K05658; EC 7.6.2.2]
- 112294831: ABC transporter B family member 19-like isoform X1 [K05658; EC 7.6.2.2]
- 112282620: ABC transporter B family member 25, mitochondrial-like [K05662]
- 112293221: multidrug resistance-associated protein 4-like isoform X1 [K05665; EC 7.6.2.3]
- 112275137: ABC transporter C family member 13-like isoform X1 [K05674]
- 112291375: ABC transporter D family member 1-like isoform X1 [K25819; EC 7.6.2.4]
- 112284107: ABC transporter G family member 9-like isoform X1 [K05681]
- 112294118: ABC transporter G family member 22-like [K05681]
- 112282592: ABC transporter G family member 9-like [K05681]
- 112280713: ABC transporter G family member 10-like [K05681]
- 112285623: ABC transporter G family member 6-like [K05681]
- 112280717: ABC transporter G family member 11-like isoform X1 [K05681]
- 112292717: ABC transporter ATP-binding protein/permease wht-1-like isoform X1 [K05681]
- 112287925: ABC transporter G family member 11-like isoform X1 [K05681]
- 112292470: ABC transporter G family member 11-like [K05681]
- 112291547: ABC transporter G family member 7-like [K05681]
- 112288435: ABC transporter G family member 26-like [K05681]
- 112280971: ABC transporter G family member 11-like [K05681]
- 112293429: pleiotropic drug resistance protein 1-like [K08711]
- 112282319: ABC transporter G family member 29-like [K08711]
- 112274701: ABC transporter G family member 31-like isoform X1 [K08711]
- 112293844: pleiotropic drug resistance protein TUR2-like isoform X1 [K08711]
- 112281421: ABC transporter G family member 36-like [K08711]
- 112279153: ABC transporter G family member 31-like [K08711]
- 112283431: pleiotropic drug resistance protein TUR2-like [K08711]
- 112282502: pleiotropic drug resistance protein TUR2-like [K08711]
- 112289987: ABC transporter G family member 35-like isoform X1 [K08711]
